Pathway: Inositol phosphate metabolism - Corynebacterium gottingense
KEGG pathway cgoi00562
Organism: Corynebacterium gottingense (Prokaryotes > Bacteria > Actinomycetota > Corynebacterium)
Derived from the reference map by orthology, which does not show that the pathway is active here.
Only part of this genome's gene assignments is listed here.
Class: Metabolism > Carbohydrate metabolism

Reactions
- 1D-myo-Inositol 3-phosphate => myo-Inositol. 1D-myo-Inositol 3-phosphate + H2O <=> myo-Inositol + Orthophosphate (R01187, EC 3.1.3.25). Catalysed by myo-inositol-1(or 4)-monophosphatase: suhB2 (CGOTT_06775), impA (CGOTT_07620).
- 1-Phosphatidyl-D-myo-inositol => Inositol 1-phosphate. 1-Phosphatidyl-D-myo-inositol + H2O <=> Inositol 1-phosphate + 1,2-Diacyl-sn-glycerol (R03332, EC 3.1.4.3). Catalysed by phospholipase C: plcN (CGOTT_08965).
- Inositol 1-phosphate => myo-Inositol. Inositol 1-phosphate + H2O <=> myo-Inositol + Orthophosphate (R01185, EC 3.1.3.25). Catalysed by myo-inositol-1(or 4)-monophosphatase: suhB2, impA.
- Glycerone phosphate => D-Glyceraldehyde 3-phosphate. D-Glyceraldehyde 3-phosphate <=> Glycerone phosphate (R01015, EC 5.3.1.1). Catalysed by triosephosphate isomerase (TIM): tpiA (CGOTT_06240).
- 1D-myo-Inositol 3-phosphate => 1-Phosphatidyl-1D-myo-inositol 3-phosphate. 1D-myo-Inositol 3-phosphate + CDP-diacylglycerol <=> 1-Phosphatidyl-1D-myo-inositol 3-phosphate + CMP (R13328, EC 2.7.8.-). Catalysed by phosphatidylinositol phosphate synthase: pgsA1 (CGOTT_06585).
- myo-Inositol 4-phosphate => myo-Inositol. myo-Inositol 4-phosphate + H2O <=> myo-Inositol + Orthophosphate (R01186, EC 3.1.3.25). Catalysed by myo-inositol-1(or 4)-monophosphatase: suhB2, impA.
